Organism: Lonicera japonica
Source: MapMan bin assignment (PLAZA 5.0)

Catalytic component CDKC-1/CTK1 (2):
Lj2A947T46, Lj2C549T2

T-class cyclin regulatory component (1):
Lj1C1245G4

MapMan bin: RNA biosynthesis > RNA polymerase II-dependent transcription > RNA polymerase-II phosphorylation/dephosphorylation > CTDK-I protein kinase complex
Identifier: 15.3.2.1
Parent bin: RNA biosynthesis > RNA polymerase II-dependent transcription > RNA polymerase-II phosphorylation/dephosphorylation
Child terms with annotated genes: RNA biosynthesis > RNA polymerase II-dependent transcription > RNA polymerase-II phosphorylation/dephosphorylation > CTDK-I protein kinase complex > catalytic component CDKC-1/CTK1 (2); RNA biosynthesis > RNA polymerase II-dependent transcription > RNA polymerase-II phosphorylation/dephosphorylation > CTDK-I protein kinase complex > T-class cyclin regulatory component (1)
